Organism: Tarenaya hassleriana
Source: MapMan bin assignment (PLAZA 5.0)

Genes assigned to this bin (2):
- THA.LOC104798559
- THA.LOC104814353

MapMan bin: Carbohydrate metabolism > nucleotide sugar biosynthesis > UDP-N-acetylglucosamine biosynthesis > de novo biosynthesis > UDP-N-acetylglucosamine pyrophosphorylase
Identifier: 3.13.9.1.4
Parent bin: Carbohydrate metabolism > nucleotide sugar biosynthesis > UDP-N-acetylglucosamine biosynthesis > de novo biosynthesis
